Translation factors in Aster yellows witches-broom phytoplasma AYWB

Genome GCF_000012225.1 (Mycoplasmota); 10 of 21 orthologous groups present.

- TufA, Translation elongation factor EF-Tu, a GTPase (COG0050): AYWB_RS02180 (WP_011412737.1, 394 aa)
- Pth, Peptidyl-tRNA hydrolase (COG0193; EC 3.1.1.29): AYWB_RS02800 (WP_011412846.1, 188 aa)
- PrfA, Protein chain release factor RF1 (COG0216): AYWB_RS00040 (WP_011412292.1, 351 aa)
- Efp, Translation elongation factor P (EF-P)/translation initiation factor 5A (eIF-5A) (COG0231): AYWB_RS02120 (WP_011412726.1, 189 aa)
- Tsf, Translation elongation factor EF-Ts (COG0264): AYWB_RS02710 (WP_011412832.1, 274 aa)
- InfC, Translation initiation factor IF-3 (COG0290): AYWB_RS03235 (WP_083755016.1, 177 aa)
- InfA, Translation initiation factor IF-1 (COG0361): AYWB_RS02445 (WP_011412778.1, 78 aa)
- FusA, Translation elongation factor EF-G, a GTPase (COG0480): AYWB_RS02185 (WP_041639868.1, 688 aa)
- InfB, Translation initiation factor IF-2, a GTPase (COG0532): AYWB_RS02810 (WP_011412849.1, 623 aa)
- PrfB, Protein chain release factor PrfB (COG1186): AYWB_RS01490 (WP_011412586.1, 370 aa)
Not found in this genome: SUI1 (COG0023), SUI2 (COG1093), GCD2 (COG1184), eRF1 (COG1503), GCD7 (COG1601), TIF6 (COG1976), EFB1 (COG2092), SelB (COG3276), PrfC (COG4108), TEF1 (COG5256), GCD11 (COG5257)
